Fatty acid degradation - Halobacterium hubeiense
KEGG pathway hhb00071
Organism: Halobacterium hubeiense (Prokaryotes > Archaea > Methanobacteriota > Halobacterium)
Derived from the reference map by orthology, which does not show that the pathway is active here.
Class: Metabolism > Lipid metabolism

[Reactions]
  3-Oxopalmitoyl-CoA <=> Tetradecanoyl-CoA + Acetyl-CoA. Tetradecanoyl-CoA + Acetyl-CoA <=> CoA + 3-Oxopalmitoyl-CoA (R03991, EC 2.3.1.16). Catalysed by acetyl-CoA acyltransferase: acaB2 (Hhub_3356).
  3-Oxotetradecanoyl-CoA <=> Lauroyl-CoA + Acetyl-CoA. Lauroyl-CoA + Acetyl-CoA <=> CoA + 3-Oxotetradecanoyl-CoA (R03858, EC 2.3.1.16). Catalysed by acetyl-CoA acyltransferase: acaB2.
  3-Oxododecanoyl-CoA <=> Decanoyl-CoA + Acetyl-CoA. Decanoyl-CoA + Acetyl-CoA <=> CoA + 3-Oxododecanoyl-CoA (R04742, EC 2.3.1.16). Catalysed by acetyl-CoA acyltransferase: acaB2.
  3-Oxodecanoyl-CoA <=> Octanoyl-CoA + Acetyl-CoA. Octanoyl-CoA + Acetyl-CoA <=> CoA + 3-Oxodecanoyl-CoA (R03778, EC 2.3.1.16). Catalysed by acetyl-CoA acyltransferase: acaB2.
  3-Oxooctanoyl-CoA <=> Hexanoyl-CoA + Acetyl-CoA. Hexanoyl-CoA + Acetyl-CoA <=> CoA + 3-Oxooctanoyl-CoA (R04747, EC 2.3.1.16). Catalysed by acetyl-CoA acyltransferase: acaB2.
  3-Oxohexanoyl-CoA <=> Butanoyl-CoA + Acetyl-CoA. Acetyl-CoA + Butanoyl-CoA <=> CoA + 3-Oxohexanoyl-CoA (R01177, EC 2.3.1.16, 2.3.1.9). Catalysed by acetyl-CoA C-acetyltransferase: acaB1 (Hhub_1504), acaB3 (Hhub_2111), acaB4 (Hhub_4061); acetyl-CoA acyltransferase: acaB2.
  Acetoacetyl-CoA <=> Acetyl-CoA. 2 Acetyl-CoA <=> CoA + Acetoacetyl-CoA (R00238, EC 2.3.1.16, 2.3.1.9). Catalysed by acetyl-CoA C-acetyltransferase: acaB1, acaB3, acaB4; acetyl-CoA acyltransferase: acaB2.
  Hexadecanoic acid <=> Palmitoyl-CoA. ATP + Hexadecanoic acid + CoA <=> AMP + Palmitoyl-CoA + Diphosphate (R01280, EC 6.2.1.3). Catalysed by long-chain-fatty-acid---CoA ligase: acs3 (Hhub_2360), acs5 (Hhub_3360).
  Glutaryl-CoA => Crotonoyl-CoA. Glutaryl-CoA + FAD <=> FADH2 + Crotonoyl-CoA + CO2 (R02487, EC 1.3.8.6). Catalysed by glutaryl-CoA dehydrogenase: acd6 (Hhub_2450).
  Primary alcohol <=> Aldehyde. Primary alcohol + NAD+ <=> Aldehyde + NADH + H+ (R00623, EC 1.1.1.1). Catalysed by alcohol dehydrogenase, propanol-preferring: adh (Hhub_2413).
  Aldehyde <=> Fatty acid. Aldehyde + NAD+ + H2O <=> Fatty acid + NADH + H+ (R00631, EC 1.2.1.3). Catalysed by aldehyde dehydrogenase (NAD+): Hhub_1857, Hhub_2424, Hhub_2980.

[Modules complete in this genome]
  beta-Oxidation, acyl-CoA synthesis (M00086)
